Acarbose and validamycin biosynthesis - Tabrizicola piscis
KEGG pathway taw00525
Organism: Tabrizicola piscis (Prokaryotes > Bacteria > Alphaproteobacteria > Tabrizicola)
Derived from the reference map by orthology, which does not show that the pathway is active here.
Class: Metabolism > Biosynthesis of other secondary metabolites

[Reactions]
  D-Glucose 1-phosphate => dTDP-glucose. dTTP + D-Glucose 1-phosphate <=> Diphosphate + dTDP-glucose (R02328, EC 2.7.7.24). Catalysed by glucose-1-phosphate thymidylyltransferase: rfbA (EI545_09435).
  dTDP-glucose => dTDP-4-oxo-6-deoxy-D-glucose. dTDP-glucose <=> dTDP-4-oxo-6-deoxy-D-glucose + H2O (R06513, EC 4.2.1.46). Catalysed by dTDP-glucose 4,6-dehydratase: rfbB (EI545_09425).
